L-proline biosynthesis in Thermomonas haemolytica

Class: Amino-acid biosynthesis. Proteins placed by automatic annotation (unreviewed entries).

Sub-pathway: L-proline from L-glutamate 5-semialdehyde
Step 1 of 1: pyrroline-5-carboxylate reductase (EC 1.5.1.2). Genes: proC (EDC34_101578, A0A4R3NG78)
  L-proline + NAD(+) = (S)-1-pyrroline-5-carboxylate + NADH + 2 H(+) [RHEA:14105]
  L-proline + NADP(+) = (S)-1-pyrroline-5-carboxylate + NADPH + 2 H(+) [RHEA:14109]
